Organism: Caenorhabditis elegans

Reactions catalysed:
LysoPC(16:0/0:0) => CDP-Choline
LysoPE(16:0/0:0) => Glycerylphosphorylethanolamine

Enzyme or complex: Acyl-protein thioesterase 1 (Acyl protein THioesterase family, ath-1, UniProt Q21224)